Phytohormone action > brassinosteroid > biosynthesis > steroid 5-alpha-reductase (DET2)
Trifolium pratense, MapMan bin assignment (PLAZA 5.0)

Identifier: 11.3.1.3
Parent bin: Phytohormone action > brassinosteroid > biosynthesis

Genes assigned to this bin (1):
- TPR.G10863
